Organism: Elaeis guineensis
Source: MapMan bin assignment (PLAZA 5.0)

Phytosiderophore biosynthesis (5):
p5.00_sc00001_p0507 p5.00_sc00007_p0271 p5.00_sc00033_p0244 p5.00_sc00164_p0005 p5.00_sc00164_p0006

MapMan bin: Nutrient uptake > metal homeostasis > iron > chelation-based strategy uptake
Identifier: 25.4.2.2
Parent bin: Nutrient uptake > metal homeostasis > iron
Child terms with annotated genes: Nutrient uptake > metal homeostasis > iron > chelation-based strategy uptake > phytosiderophore biosynthesis (5)
